# Sec23a
Organism: Mus musculus (translated from human by orthology)
Identifier: Q01405
Protein name: Protein transport protein Sec23A

Regulation collected from pathway and interaction resources:
1. Sec23ip activates Sec23a [HINT, HuRI, IntAct, SIGNOR; PMID 33961781, 32296183, 10400679]
2. Ulk1 acts on Sec23a [PhosphoSite, REACH, RLIMS-P, Sparser; PMID 28486929, 31595159, 33511128]
3. Sar1a activates Sec23a [Macrophage, SIGNOR; PMID 11208115, 30605680]
4. Cdk16 (Cyclin-dependent kinase 16) acts on Sec23a [HPRD, Lit-BM-17, PhosphoPoint; PMID 16091426]
5. Cdk18 (Cyclin-dependent kinase 18) acts on Sec23a [HPRD, PhosphoPoint; PMID 16091426]
6. Signalling regulators without a cited paper, each activates Sec23a: Sar1b [Wang]
7. Hif1a (Hypoxia-inducible factor 1-alpha) regulates transcription of Sec23a [HTRIdb; PMID 19828020]
8. Phosphorylation at Ser207 by Ulk1 [PhosphoSite, REACH, RLIMS-P, Sparser; PMID 28486929, 31595159, 33511128]
9. Phosphorylation at Thr405 by Ulk1 [PhosphoSite, REACH, Sparser; PMID 28486929, 31595159, 33511128]
10. Binding partners, no direction known: Mia3 [DOMINO, HINT, HuRI; PMID 19269366, 27551091, 28442536]; Ndrg1 [HPRD, SPIKE; PMID 17220478, 17145710]; Sec13 [HINT, Macrophage; PMID 18692470, 35271311, 11208115]; Sec16a [HINT, HPRD; PMID 17192411, 26496610, 33961781]; Sec23b [HINT, HuRI, IntAct; PMID 33961781, 32296183]; Sec24a [HINT, Macrophage; PMID 17499046, 18843296, 28594326, 33961781, 35271311, 11208115]; Sec24b [HINT, HPRD, IntAct, SPIKE; PMID 10075675, 33961781, 35271311, 17145710]; Sec24c [HINT, HPRD, IntAct, Lit-BM-17, SPIKE; PMID 10075675, 18692470, 33961781, 35271311, 17145710]; Sec24d [HINT, HuRI, IntAct; PMID 18843296, 27551091, 33961781, 35271311]